EMBL GEMs Mycobacterium thermoresistibile ATCC 19527: Nucleotide Metabolism
Organism: Mycobacterium thermoresistibile ATCC 19527
3 reactions and 3 genes.
The model file names no subsystems; reactions are grouped by the subsystem or pathway that their identifiers have in BiGG, VMH, KEGG or MetaCyc, so a group may be only a fragment of its pathway.

1. Adenylate kinase (Inorganic triphosphate) (ADK2), EC 2.7.4.3
   AMP + Inorganic triphosphate <-> ADP + Diphosphate  (cytosol)
   Genes: WP_003925915.1

2. CTP synthase  NH3 (CTPS1), EC 6.3.4.2
   ATP + Ammonium + UTP -> ADP + CTP + 2 H+ + Phosphate  (cytosol)
   Genes: WP_040548097.1

3. 5-Methylcytosine aminohydrolase (MCSNAH), EC 3.5.4.1
   H+ + H2O + 5-Methylcytosine <-> Ammonium + Thymine  (cytosol)
   Genes: WP_003925284.1

Genes: WP_003925915.1, WP_040548097.1, WP_003925284.1